Organism: Tripterygium wilfordii
Source: MapMan bin assignment (PLAZA 5.0)

Deaminase (1):
TWI38G1065

MapMan bin: RNA processing > RNA modification > mRNA methylation > N6-methylated AMP degradation
Identifier: 16.5.8.4
Parent bin: RNA processing > RNA modification > mRNA methylation
Child terms with annotated genes: RNA processing > RNA modification > mRNA methylation > N6-methylated AMP degradation > N6-methylated-AMP deaminase (MAPDA/ADAL) (1)
